1,4-dihydroxy-2-naphthoate biosynthesis in Bdellovibrio bacteriovorus HD100

Class: Quinol/quinone metabolism. Proteins placed by automatic annotation (unreviewed entries).

Sub-pathway: 1,4-dihydroxy-2-naphthoate from chorismate
Step 6 of 7: 1,4-dihydroxy-2-naphthoyl-CoA synthase (EC 4.1.3.36). Genes: menB (Bd3492, Q6MHP8)
  2-succinylbenzoyl-CoA + H(+) = 1,4-dihydroxy-2-naphthoyl-CoA + H2O [RHEA:26562]
